Organism: Chthoniobacter flavus Ellin428. Proteins placed by automatic annotation (unreviewed entries).

Sub-pathway: iminoaspartate from L-aspartate (oxidase route)
Step 1 of 1: L-aspartate oxidase (EC 1.4.3.16). Genes: CfE428DRAFT_5927 (B4DAI6)
  L-aspartate + O2 = iminosuccinate + H2O2 [RHEA:25876]

Sub-pathway: nicotinate D-ribonucleotide from nicotinate
Step 1 of 1: nicotinate phosphoribosyltransferase (EC 6.3.4.21). Genes: CfE428DRAFT_1973 (B4CZ85)
  5-phospho-alpha-D-ribose 1-diphosphate + nicotinate + ATP + H2O = nicotinate beta-D-ribonucleotide + ADP + phosphate + diphosphate [RHEA:36163]

Sub-pathway: quinolinate from iminoaspartate
Step 1 of 1: quinolinate synthase (EC 2.5.1.72). Genes: CfE428DRAFT_2101 (B4CZL3)
  iminosuccinate + dihydroxyacetone phosphate = quinolinate + phosphate + 2 H2O + H(+) [RHEA:25888]

Sub-pathway: nicotinate D-ribonucleotide from quinolinate
Step 1 of 1: nicotinate-nucleotide diphosphorylase (carboxylating) (EC 2.4.2.19). Genes: CfE428DRAFT_4998 (B4D7V8), CfE428DRAFT_5575 (B4D9I5)
  nicotinate beta-D-ribonucleotide + CO2 + diphosphate = quinolinate + 5-phospho-alpha-D-ribose 1-diphosphate + 2 H(+) [RHEA:12733]

Sub-pathway: deamido-NAD(+) from nicotinate D-ribonucleotide
Step 1 of 1: nicotinate-nucleotide adenylyltransferase (EC 2.7.7.18). Genes: nadD (CfE428DRAFT_2178, B4CZU0)
  nicotinate beta-D-ribonucleotide + ATP + H(+) = deamido-NAD(+) + diphosphate [RHEA:22860]

Sub-pathway: NAD(+) from deamido-NAD(+) (L-Gln route)
Step 1 of 1: NAD(+) synthase (glutamine-hydrolyzing) (EC 6.3.5.1). Genes: nadE (CfE428DRAFT_1974, B4CZ86), nadE (CfE428DRAFT_2721, B4D1D3)
  deamido-NAD(+) + L-glutamine + ATP + H2O = L-glutamate + AMP + diphosphate + NAD(+) + H(+) [RHEA:24384]

Sub-pathway: NAD(+) from deamido-NAD(+) (ammonia route)
Step 1 of 1: NAD(+) synthase (EC 6.3.1.5). Genes: CfE428DRAFT_1317 (B4CXM6)
  deamido-NAD(+) + NH4(+) + ATP = AMP + diphosphate + NAD(+) + H(+) [RHEA:21188]

Pathway: NAD(+) biosynthesis (cofactor biosynthesis) in Chthoniobacter flavus Ellin428.
